A KEGG organism pathway
Organism: Rhinolophus ferrumequinum (greater horseshoe bat) (Eukaryotes > Animals > Mammals > Chiroptera)
Derived from the reference map by orthology, which does not show that the pathway is active here.

Interactions and regulation (reference wiring, genes placed by orthology):
- Key: -> activation, -| inhibition, => induced expression, =| repressed expression, --- binding, -+- dissociation, ..> indirect effect, -/- lost interaction, ... state change.
- IRAK4 --- MYD88; IRAK1
- IRAK1 phosphorylates NFKBIA
- NFKBIA --- REL
- FBXW11/BTRC -> NFKBIA (ubiquitination)
- DUOX2/DUOX1 -> Hydrogen peroxide
- MAP3K4 -> MAP2K3/117018399 [MAP2K3] (phosphorylation)
- MAP2K3/117018399 [MAP2K3] -> MAPK14 group (MAPK14, MAPK13, MAPK11, MAPK12) (phosphorylation)
- MAPK14 group -> ATF2 (phosphorylation)
- UBE2D2 group (UBE2D2, UBE2D3, UBE2D1, 117032234 [UBE2D]) --- UBE2V1 group (UBE2V1, UBE2V2, 117012801 [UBE2V], 117017339 [UBE2V], 117017443 [UBE2V], 117024159 [UBE2V], 117027962 [UBE2V], 117033271 [UBE2V], 117033958 [UBE2V]); BIRC2/BIRC3
- UBE2V1 group --- UBE2N
- BIRC2/BIRC3 --- UBE2N
- BIRC2/BIRC3 --- CASP8 (ubiquitination)
- CASP8 --- FADD
- MAP3K7 -> MAP2K7 (phosphorylation)
- MAP3K7 --- TAB2
- MAP2K7 -> MAPK9 group (MAPK9, MAPK10, MAPK8, 117026302 [JNK]) (phosphorylation)
- IKBKB -> NFKB1 (phosphorylation)
- FAF1 -| NFKB1

Genes:
- PGLYRP3 (117015098): peptidoglycan recognition protein [K01446]
- 117015231: peptidoglycan recognition protein [K01446]
- PGLYRP1 (117035253): peptidoglycan recognition protein [K01446]
- PGLYRP2 (117038123): peptidoglycan recognition protein [K01446]
- FADD (117030152): FAS-associated death domain protein [K02373]
- NFKB1 (117022439): nuclear factor NF-kappa-B p105 subunit isoform X1 [K02580]
- FBXW11 (117016648): F-box/WD repeat-containing protein 11 isoform X1 [K03362]
- BTRC (117035968): F-box/WD repeat-containing protein 1A isoform X1 [K03362]
- CASP8 (117025976): caspase-8 [K04398; EC 3.4.22.61]
- TAB2 (117020204): TGF-beta-activated kinase 1 and MAP3K7-binding protein 2 [K04404]
- MAP3K7 (117020162): mitogen-activated protein kinase kinase kinase 7 isoform X1 [K04427; EC 2.7.11.25]
- MAP3K4 (117018595): mitogen-activated protein kinase kinase kinase 4 isoform X1 [K04428; EC 2.7.11.25]
- MAP2K7 (117037761): dual specificity mitogen-activated protein kinase kinase 7 isoform X1 [K04431; EC 2.7.12.2]
- MAP2K3 (117013305): dual specificity mitogen-activated protein kinase kinase 3 isoform X1 [K04432; EC 2.7.12.2]
- 117018399: dual specificity mitogen-activated protein kinase kinase 3 [K04432; EC 2.7.12.2]
- MAPK9 (117016634): mitogen-activated protein kinase 9 isoform X1 [K04440; EC 2.7.11.24]
- MAPK10 (117022220): mitogen-activated protein kinase 10 isoform X1 [K04440; EC 2.7.11.24]
- 117026302: mitogen-activated protein kinase 8-like [K04440; EC 2.7.11.24]
- MAPK8 (117035933): mitogen-activated protein kinase 8 isoform X1 [K04440; EC 2.7.11.24]
- MAPK14 (117016461): mitogen-activated protein kinase 14 isoform X1 [K04441; EC 2.7.11.24]
- MAPK13 (117020595): mitogen-activated protein kinase 13 [K04441; EC 2.7.11.24]
- MAPK11 (117029085): mitogen-activated protein kinase 11 isoform X1 [K04441; EC 2.7.11.24]
- MAPK12 (117029232): mitogen-activated protein kinase 12 isoform X1 [K04441; EC 2.7.11.24]
- JUN (117027175): transcription factor AP-1 [K04448]
- ATF2 (117025773): cyclic AMP-dependent transcription factor ATF-2 isoform X1 [K04450]
- MYD88 (117036629): myeloid differentiation primary response protein MyD88 isoform X1 [K04729]
- IRAK1 (117026337): interleukin-1 receptor-associated kinase 1 isoform X1 [K04730; EC 2.7.11.1]
- IRAK4 (117028994): interleukin-1 receptor-associated kinase 4 [K04733; EC 2.7.11.1]
- NFKBIA (117024116): NF-kappa-B inhibitor alpha [K04734]
- UBE2D2 (117016831): ubiquitin-conjugating enzyme E2 D2 [K06689; EC 2.3.2.23]
- UBE2D3 (117022026): ubiquitin-conjugating enzyme E2 D3 [K06689; EC 2.3.2.23]
- 117032234: ubiquitin-conjugating enzyme E2 D3-like [K06689; EC 2.3.2.23]
- UBE2D1 (117036436): ubiquitin-conjugating enzyme E2 D1 isoform X1 [K06689; EC 2.3.2.23]
- IKBKB (117021384): inhibitor of nuclear factor kappa-B kinase subunit beta isoform X1 [K07209; EC 2.7.11.10]
- REL (117033215): proto-oncogene c-Rel isoform X1 [K09254]
- ANK2 (117037521): ankyrin-2 [K09255]
- UBE2N (117029155): ubiquitin-conjugating enzyme E2 N [K10580; EC 2.3.2.23]
- 117012801: ubiquitin-conjugating enzyme E2 variant 1-like [K10704]
- UBE2V1 (117015782): ubiquitin-conjugating enzyme E2 variant 1 isoform X1 [K10704]
- 117017339: ubiquitin-conjugating enzyme E2 variant 1-like [K10704]
- 117017443: LOW QUALITY PROTEIN: ubiquitin-conjugating enzyme E2 variant 1-like [K10704]
- 117024159: ubiquitin-conjugating enzyme E2 variant 2-like [K10704]
- 117027962: LOW QUALITY PROTEIN: ubiquitin-conjugating enzyme E2 variant 1-like [K10704]
- 117033271: ubiquitin-conjugating enzyme E2 variant 2-like [K10704]
- 117033958: ubiquitin-conjugating enzyme E2 variant 1-like isoform X1 [K10704]
- UBE2V2 (117034199): ubiquitin-conjugating enzyme E2 variant 2 isoform X1 [K10704]
- DUOX2 (117022873): dual oxidase 2 [K13411; EC 1.6.3.1, 1.11.1.-]
- DUOX1 (117022930): dual oxidase 1 [K13411; EC 1.6.3.1, 1.11.1.-]
- BIRC2 (117030524): baculoviral IAP repeat-containing protein 2 isoform X1 [K16060]
- BIRC3 (117030766): baculoviral IAP repeat-containing protein 3 isoform X1 [K16060]
- FAF1 (117027425): FAS-associated factor 1 [K20703]

The pathway described above: Toll and Imd signaling pathway - Rhinolophus ferrumequinum (greater horseshoe bat)
KEGG pathway rfq04624
Class: Organismal Systems > Immune system

Insects, such as Drosophila, have evolved complex mechanisms to combat microbial infection. TOLL and IMD pathways are responsible for the immune response that functions through the production of antimicrobial peptides (AMPs). The TOLL pathway mainly detects fungi, Gram-positive bacteria and virulence factors (proteases et al.). Activation of the TOLL pathway results in degradation of Cactus and localization of Dorsal and Dif to the nucleus. On the other hand, the IMD pathway responses to Gram-negative bacteria and leads to the activation of Relish. Dorsal, Dif and Relish induce the transcriptional up-regulation of AMPs in the nucleus.
